Coenzyme metabolism > chlorophyll metabolism > chlorophyll homeostasis
Trochodendron aralioides, MapMan bin assignment (PLAZA 5.0)

Identifier: 7.13.3
Parent bin: Coenzyme metabolism > chlorophyll metabolism
Child terms with annotated genes: Coenzyme metabolism > chlorophyll metabolism > chlorophyll homeostasis > regulatory factor (BCM) (1)

Coenzyme metabolism > chlorophyll metabolism > chlorophyll homeostasis > regulatory factor (BCM) (1):
- TAR629G2715
